Organism: Mucisphaera calidilacus Pan265, genome GCF_007748075.1 (Planctomycetota); 3 of 12 orthologous groups of one pathway present.

- RlmN, 23S rRNA A2503 and tRNA A37 adenine C2-methylase RlmN (COG0820; EC 2.1.1.192): Pan265_RS09540 (WP_145446236.1, 386 aa)
- RluA, 23S rRNA- or tRNA-specific pseudouridine synthase RluA (COG0564; EC 5.4.99.28;EC 5.4.99.29): Pan265_RS07820 (WP_145445918.1, 418 aa), Pan265_RS10875 (WP_145446481.1, 303 aa)
- YhaM, 23S rRNA maturation 3'-5' exoribonuclease YhaM (COG3481): Pan265_RS13835 (WP_145447035.1, 335 aa)
Not found in this genome: RlmE (COG0293), RlmF (COG3129), RlmH (COG1576), RlmJ (COG2961), RlmK (COG1092), RlmL (COG0116), RlmM (COG2933), RlhA (COG0826), MrnC (COG1939)

Pathway or system: 23S rRNA modification.
